Organism: Dokdonella fugitiva. Proteins placed by automatic annotation (unreviewed entries).

Sub-pathway: chorismate from D-erythrose 4-phosphate and phosphoenolpyruvate
Step 2 of 7: 3-dehydroquinate synthase (EC 4.2.3.4). Genes: aroB (EV148_110102, A0A4R2HZY5), aroB (FHW12_003374, A0A839FAE8)
  7-phospho-2-dehydro-3-deoxy-D-arabino-heptonate = 3-dehydroquinate + phosphate [RHEA:21968]
Step 3 of 7: 3-dehydroquinate dehydratase (EC 4.2.1.10). Genes: aroQ (EV148_11451, A0A4R2HYC9), aroQ (FHW12_003850, A0A839FBZ7)
  3-dehydroquinate = 3-dehydroshikimate + H2O [RHEA:21096]
Step 4 of 7: shikimate dehydrogenase (NADP(+)) (EC 1.1.1.25). Genes: aroE (EV148_10317, A0A4R2IC90), aroE (FHW12_001541, A0A839ESB8)
  shikimate + NADP(+) = 3-dehydroshikimate + NADPH + H(+) [RHEA:17737]
Step 5 of 7: shikimate kinase (EC 2.7.1.71). Genes: aroK (EV148_110103, A0A4R2I097), aroK (FHW12_003375, A0A839F4Z9)
  shikimate + ATP = 3-phosphoshikimate + ADP + H(+) [RHEA:13121]
Step 6 of 7: 3-phosphoshikimate 1-carboxyvinyltransferase (EC 2.5.1.19). Genes: aroA (EV148_10461, A0A4V2S2J2), aroA (FHW12_000474, A0A839EUJ8)
  3-phosphoshikimate + phosphoenolpyruvate = 5-O-(1-carboxyvinyl)-3-phosphoshikimate + phosphate [RHEA:21256]
Step 7 of 7: chorismate synthase (EC 4.2.3.5). Genes: aroC (EV148_108161, A0A4R2I2L2), aroC (FHW12_001208, A0A839ERK3)
  5-O-(1-carboxyvinyl)-3-phosphoshikimate = chorismate + phosphate [RHEA:21020]

Pathway: chorismate biosynthesis (metabolic intermediate biosynthesis) in Dokdonella fugitiva.
